# DNA damage response > DNA-protein crosslink (DPC) repair

Organism: Prasinoderma coloniale
Source: MapMan bin assignment (PLAZA 5.0)

DNA damage response > DNA-protein crosslink (DPC) repair > tyrosyl-DNA phosphodiesterase (TDP1) (1):
PRCOL_00001871

DNA damage response > DNA-protein crosslink (DPC) repair > protein component peptidase (WSS1a) (1):
- PRCOL_00000756

Identifier: 14.10
Parent bin: DNA damage response
Child terms with annotated genes: DNA damage response > DNA-protein crosslink (DPC) repair > tyrosyl-DNA phosphodiesterase (TDP1) (1); DNA damage response > DNA-protein crosslink (DPC) repair > protein component peptidase (WSS1a) (1)
